Translation factors in Burkholderia cepacia ATCC 25416

Genome GCF_003546465.1 (Betaproteobacteria); 11 of 21 orthologous groups present.

- TufA, Translation elongation factor EF-Tu, a GTPase (COG0050): DM41_RS09005 (WP_006482910.1, 396 aa)
- Pth, Peptidyl-tRNA hydrolase (COG0193; EC 3.1.1.29): DM41_RS05395 (WP_021163050.1, 199 aa)
- PrfA, Protein chain release factor RF1 (COG0216): DM41_RS09890 (WP_027788492.1, 360 aa)
- Efp, Translation elongation factor P (EF-P)/translation initiation factor 5A (eIF-5A) (COG0231): DM41_RS13350 (WP_011351421.1, 185 aa)
- Tsf, Translation elongation factor EF-Ts (COG0264): DM41_RS19255 (WP_021159104.1, 293 aa)
- InfC, Translation initiation factor IF-3 (COG0290): DM41_RS15270 (WP_071734130.1, 174 aa)
- InfA, Translation initiation factor IF-1 (COG0361): DM41_RS28145 (WP_027790083.1, 88 aa), DM41_RS37835 (WP_027791717.1, 87 aa)
- FusA, Translation elongation factor EF-G, a GTPase (COG0480): DM41_RS04005 (WP_027786656.1, 703 aa), DM41_RS09075 (WP_021161762.1, 700 aa)
- InfB, Translation initiation factor IF-2, a GTPase (COG0532): DM41_RS15405 (WP_027787688.1, 975 aa)
- PrfB, Protein chain release factor PrfB (COG1186): DM41_RS01630 (WP_099318679.1, 367 aa), DM41_RS13765 (WP_021162067.1, 134 aa), DM41_RS17270 (WP_021159612.1, 204 aa)
- SelB, Selenocysteine-specific translation elongation factor SelB (COG3276): DM41_RS34635 (WP_027791169.1, 641 aa)
Not found in this genome: SUI1 (COG0023), SUI2 (COG1093), GCD2 (COG1184), eRF1 (COG1503), GCD7 (COG1601), TIF6 (COG1976), EFB1 (COG2092), PrfC (COG4108), TEF1 (COG5256), GCD11 (COG5257)
